# Lipid metabolism > lipid degradation > phospholipase activities > phospholipase A1 activities

Organism: Acer truncatum
Source: MapMan bin assignment (PLAZA 5.0)

Lipid metabolism > lipid degradation > phospholipase activities > phospholipase A1 activities > phospholipase A1 (PC-PLA1) (12):
Atru.chr6.2818, Atru.chr10.1047, Atru.chr6.2774, Atru.chr3.2683, Atru.chr5.124, Atru.chr3.1665, Atru.chr5.125, Atru.chr9.1240, Atru.chr10.1702, Atru.chr10.1703, Atru.chr10.1046, Atru.chr5.1575

Lipid metabolism > lipid degradation > phospholipase activities > phospholipase A1 activities > phospholipase A1 (PA-PLA1) (3):
Atru.chr13.2487, Atru.chr13.2489, Atru.chr13.2501

Lipid metabolism > lipid degradation > phospholipase activities > phospholipase A1 activities > phosphatidylglycerol lipase (PLIP1) (2):
Atru.chr5.1038, Atru.chr5.649

Identifier: 5.7.2.1
Parent bin: Lipid metabolism > lipid degradation > phospholipase activities
Child terms with annotated genes: Lipid metabolism > lipid degradation > phospholipase activities > phospholipase A1 activities > phospholipase A1 (PC-PLA1) (12); Lipid metabolism > lipid degradation > phospholipase activities > phospholipase A1 activities > phospholipase A1 (PA-PLA1) (3); Lipid metabolism > lipid degradation > phospholipase activities > phospholipase A1 activities > phosphatidylglycerol lipase (PLIP1) (2)
